# Proteasome - Perca fluviatilis (European perch)
KEGG pathway pflt03050
Organism: Perca fluviatilis (European perch) (Eukaryotes > Animals > Fishes > other Teleostei)
Derived from the reference map by orthology, which does not show that the pathway is active here.
Only part of this genome's gene assignments is listed here.
Class: Genetic Information Processing > Folding, sorting and degradation

[Genes]
  psma1 (120564657): 20S proteasome subunit alpha 6 [K02725; EC 3.4.25.1]
  psma2 (120561773): 20S proteasome subunit alpha 2 [K02726; EC 3.4.25.1]
  psma3 (120565841): 20S proteasome subunit alpha 7 [K02727; EC 3.4.25.1]
  120556433: 20S proteasome subunit alpha 3 [K02728; EC 3.4.25.1]
  psma4 (120564604): 20S proteasome subunit alpha 3 [K02728; EC 3.4.25.1]
  psma5 (120557161): 20S proteasome subunit alpha 5 [K02729; EC 3.4.25.1]
  psma6l (120545134): 20S proteasome subunit alpha 1 [K02730; EC 3.4.25.1]
  120547310: 20S proteasome subunit alpha 1 [K02730; EC 3.4.25.1]
  psma6a (120549241): 20S proteasome subunit alpha 1 [K02730; EC 3.4.25.1]
  psma8 (120568320): 20S proteasome subunit alpha 4 [K02731; EC 3.4.25.1]
  psmb1 (120555753): 20S proteasome subunit beta 6 [K02732; EC 3.4.25.1]
  psmb2 (120571203): 20S proteasome subunit beta 4 [K02734; EC 3.4.25.1]
  psmb3 (120569397): 20S proteasome subunit beta 3 [K02735; EC 3.4.25.1]
  psmb5 (120568575): 20S proteasome subunit beta 5 [K02737; EC 3.4.25.1]
  psmb6 (120545722): 20S proteasome subunit beta 1 [K02738; EC 3.4.25.1]
  psmb12 (120571268): 20S proteasome subunit beta 1 [K02738; EC 3.4.25.1]
  psmb8a (120571267): 20S proteasome subunit beta 8 [K02740; EC 3.4.25.1]
  psmd2 (120545630): 26S proteasome regulatory subunit N1 [K03028]
  psmd14 (120556439): 26S proteasome regulatory subunit N11 [K03030]
  psmd8 (120546765): 26S proteasome regulatory subunit N12 [K03031]
  psmd3 (120575336): 26S proteasome regulatory subunit N3 [K03033]
  psmd12 (120566252): 26S proteasome regulatory subunit N5 [K03035]
  psmd11b (120551510): 26S proteasome regulatory subunit N6 [K03036]
  120574944: 26S proteasome regulatory subunit N6 [K03036]
  psmd6 (120557476): 26S proteasome regulatory subunit N7 [K03037]
  psmd13 (120556210): 26S proteasome regulatory subunit N9 [K03039]
  psmc6 (120546786): 26S proteasome regulatory subunit T4 [K03064]
  psmc3 (120555748): 26S proteasome regulatory subunit T5 [K03065]
  adrm1 (120558592): 26S proteasome regulatory subunit N13 [K06691]
  120559362: 26S proteasome regulatory subunit N13 [K06691]
  psme3 (120551776): proteasome activator subunit 3 (PA28 gamma) [K06698]
  psme4a (120547894): proteasome activator subunit 4 [K06699]
  psme4b (120551474): proteasome activator subunit 4 [K06699]
  psmf1 (120558061): proteasome inhibitor subunit 1 (PI31) [K06700]
  sem1 (120570699): 26 proteasome complex subunit DSS1 [K10881]
  120564940: 20S proteasome subunit beta 11 [K11598; EC 3.4.25.1]
  120551894: proteasome maturation protein [K11599]
